MDP0000334047 targets
Malus domestica, PlantRegMap

Method: promoter scan with the factor's binding motif, no further support

Genes with the motif in their promoter (426):
MDP0000036086, MDP0000062070, MDP0000091547, MDP0000119071, MDP0000119940, MDP0000120543, MDP0000121998, MDP0000123077, MDP0000123505, MDP0000123877, MDP0000123910, MDP0000124402, MDP0000124608, MDP0000124973, MDP0000125650, MDP0000126149, MDP0000126972, MDP0000127503, MDP0000128722, MDP0000129315, MDP0000129393, MDP0000129858, MDP0000129860, MDP0000131012, MDP0000131307,
MDP0000133340, MDP0000133854, MDP0000134091, MDP0000134658, MDP0000134805, MDP0000135205, MDP0000135762, MDP0000136626, MDP0000136709, MDP0000137441, MDP0000137621, MDP0000138122, MDP0000138241, MDP0000140099, MDP0000140166, MDP0000140372, MDP0000143020, MDP0000143600, MDP0000143678, MDP0000144203, MDP0000145498, MDP0000145793, MDP0000150483, MDP0000150856, MDP0000151647,
MDP0000152387, MDP0000152817, MDP0000153688, MDP0000155745, MDP0000156411, MDP0000156817, MDP0000158239, MDP0000158285, MDP0000158387, MDP0000158669, MDP0000159199, MDP0000159915, MDP0000160169, MDP0000160402, MDP0000160807, MDP0000161197, MDP0000161522, MDP0000164066, MDP0000164161, MDP0000164657, MDP0000165224, MDP0000166020, MDP0000166135, MDP0000166858, MDP0000167416,
MDP0000168477, MDP0000168484, MDP0000169344, MDP0000169661, MDP0000169812, MDP0000170316, MDP0000173748, MDP0000174095, MDP0000175691, MDP0000176250, MDP0000176283, MDP0000176969, MDP0000177269, MDP0000177944, MDP0000178012, MDP0000178505, MDP0000179291, MDP0000179301, MDP0000179519, MDP0000179804, MDP0000180378, MDP0000181484, MDP0000184490, MDP0000184935, MDP0000185626,
MDP0000186264, MDP0000187037, MDP0000187103, MDP0000187493, MDP0000188450, MDP0000189454, MDP0000190277, MDP0000191698, MDP0000191844, MDP0000191952, MDP0000192960, MDP0000194261, MDP0000194505, MDP0000194507, MDP0000195885, MDP0000196079, MDP0000199365, MDP0000199836, MDP0000200822, MDP0000202499, MDP0000202841, MDP0000203668, MDP0000204426, MDP0000204795, MDP0000204896,
MDP0000205784, MDP0000206093, MDP0000206667, MDP0000206791, MDP0000206896, MDP0000206998, MDP0000207352, MDP0000208052, MDP0000209470, MDP0000210281, MDP0000211504, MDP0000213080, MDP0000213908, MDP0000215190, MDP0000216345, MDP0000216505, MDP0000216679, MDP0000216765, MDP0000217405, MDP0000217850, MDP0000219229, MDP0000220009, MDP0000221357, MDP0000221966, MDP0000222132,
MDP0000224393, MDP0000224544, MDP0000224713, MDP0000225557, MDP0000225967, MDP0000226202, MDP0000226301, MDP0000227882, MDP0000234881, MDP0000236312, MDP0000237387, MDP0000239170, MDP0000239362, MDP0000239947, MDP0000240478, MDP0000241010, MDP0000241549, MDP0000242288, MDP0000242941, MDP0000243377, MDP0000243470, MDP0000244791, MDP0000244993, MDP0000245176, MDP0000245816,
MDP0000246135, MDP0000247502, MDP0000247888, MDP0000247941, MDP0000248321, MDP0000248682, MDP0000248730, MDP0000248818, MDP0000250870, MDP0000251787, MDP0000252652, MDP0000255048, MDP0000255954, MDP0000256194, MDP0000256727, MDP0000258780, MDP0000260550, MDP0000263053, MDP0000263610, MDP0000264409, MDP0000265874, MDP0000266156, MDP0000266968, MDP0000267822, MDP0000269015,
MDP0000270458, MDP0000270944, MDP0000273964, MDP0000274059, MDP0000276264, MDP0000276816, MDP0000277042, MDP0000277409, MDP0000277469, MDP0000277672, MDP0000277815, MDP0000280274, MDP0000280688, MDP0000280742, MDP0000282414, MDP0000283230, MDP0000283317, MDP0000283684, MDP0000284492, MDP0000284705, MDP0000284973, MDP0000285477, MDP0000285898, MDP0000286087, MDP0000286104,
MDP0000286171, MDP0000286574, MDP0000288285, MDP0000288540, MDP0000289110, MDP0000289400, MDP0000290088, MDP0000290485, MDP0000290738, MDP0000290966, MDP0000291113, MDP0000291659, MDP0000292200, MDP0000292793, MDP0000293731, MDP0000294033, MDP0000294557, MDP0000295277, MDP0000296050, MDP0000296543, MDP0000296619, MDP0000296871, MDP0000297029, MDP0000297156, MDP0000298337,
MDP0000299240, MDP0000301960, MDP0000302505, MDP0000303096, MDP0000303306, MDP0000303675, MDP0000304769, MDP0000304836, MDP0000304854, MDP0000305029, MDP0000305146, MDP0000305785, MDP0000307736, MDP0000308530, MDP0000309109, MDP0000311217, MDP0000312991, MDP0000314407, MDP0000314627, MDP0000317841, MDP0000318026, MDP0000318514, MDP0000319225, MDP0000319226, MDP0000320226,
MDP0000321098, MDP0000322036, MDP0000322590, MDP0000322928, MDP0000323123, MDP0000328119, MDP0000330325, MDP0000333404, MDP0000334654, MDP0000336475, MDP0000340197, MDP0000341953, MDP0000344422, MDP0000346313, MDP0000351117, MDP0000351222, MDP0000351387, MDP0000351717, MDP0000354108, MDP0000354892, MDP0000357069, MDP0000359005, MDP0000359025, MDP0000363586, MDP0000363804,
MDP0000363881, MDP0000364582, MDP0000366457, MDP0000367882, MDP0000372490, MDP0000381531, MDP0000382998, MDP0000388416, MDP0000389186, MDP0000389745, MDP0000405576, MDP0000411073, MDP0000417249, MDP0000429165, MDP0000435007, MDP0000441299, MDP0000448755, MDP0000450325, MDP0000459699, MDP0000469626, MDP0000474718, MDP0000478260, MDP0000483865, MDP0000487798, MDP0000489886,
MDP0000490521, MDP0000494888, MDP0000495897, MDP0000503107, MDP0000506954, MDP0000510604, MDP0000513732, MDP0000522063, MDP0000524876, MDP0000532057, MDP0000533239, MDP0000543315, MDP0000544932, MDP0000546021, MDP0000557621, MDP0000559733, MDP0000562538, MDP0000573460, MDP0000575967, MDP0000593634, MDP0000600199, MDP0000607529, MDP0000608884, MDP0000615669, MDP0000616790,
MDP0000621545, MDP0000627626, MDP0000637757, MDP0000643284, MDP0000648621, MDP0000661412, MDP0000663954, MDP0000671749, MDP0000671808, MDP0000672138, MDP0000680395, MDP0000682489, MDP0000688643, MDP0000689049, MDP0000703897, MDP0000707978, MDP0000742712, MDP0000746772, MDP0000754099, MDP0000756173, MDP0000768504, MDP0000769716, MDP0000773485, MDP0000776779, MDP0000782085,
MDP0000783362, MDP0000785472, MDP0000788644, MDP0000790026, MDP0000795432, MDP0000798443, MDP0000800171, MDP0000806502, MDP0000806945, MDP0000808334, MDP0000820175, MDP0000825701, MDP0000829925, MDP0000832066, MDP0000834172, MDP0000840909, MDP0000848217, MDP0000848538, MDP0000848959, MDP0000855204, MDP0000859648, MDP0000862371, MDP0000866084, MDP0000868045, MDP0000874619,
MDP0000875636, MDP0000879912, MDP0000886356, MDP0000889709, MDP0000899271, MDP0000899508, MDP0000902023, MDP0000904859, MDP0000905334, MDP0000908370, MDP0000910481, MDP0000912415, MDP0000915989, MDP0000919706, MDP0000927247, MDP0000927979, MDP0000928620, MDP0000930132, MDP0000933936, MDP0000935996, MDP0000937996, MDP0000940028, MDP0000940296, MDP0000940835, MDP0000941502,
MDP0000949271
